Organism: Triticum turgidum
Source: MapMan bin assignment (PLAZA 5.0)

Small subunit (3):
TRITD7Av1G184780, TRITD6Av1G216550, TRITD7Bv1G136090

Large subunit (7):
TRITD1Bv1G052130 TRITD4Bv1G024040 TRITD1Av1G039670 TRITD3Bv1G222700 TRITD4Bv1G023990 TRITD4Av1G180860 TRITD3Av1G233870

MapMan bin: RNA biosynthesis > RNA polymerase III-dependent transcription > TFIIIf transcription factor heterodimer
Identifier: 15.4.6
Parent bin: RNA biosynthesis > RNA polymerase III-dependent transcription
Child terms with annotated genes: RNA biosynthesis > RNA polymerase III-dependent transcription > TFIIIf transcription factor heterodimer > small subunit (3); RNA biosynthesis > RNA polymerase III-dependent transcription > TFIIIf transcription factor heterodimer > large subunit (7)
